Sme2.5_08155.1_g00006.1 targets
Solanum melongena, PlantRegMap

Method: promoter scan with the factor's binding motif, no further support

Genes with the motif in their promoter (878):
Sme2.5_11296.1_g00001.1, Sme2.5_00224.1_g00014.1, Sme2.5_08721.1_g00004.1, Sme2.5_01696.1_g00003.1, Sme2.5_07662.1_g00004.1, Sme2.5_00940.1_g00011.1, Sme2.5_02113.1_g00004.1, Sme2.5_00292.1_g00011.1, Sme2.5_01211.1_g00007.1, Sme2.5_15253.1_g00001.1, Sme2.5_00109.1_g00014.1, Sme2.5_09072.1_g00005.1, Sme2.5_02111.1_g00003.1, Sme2.5_00539.1_g00007.1, Sme2.5_06905.1_g00004.1, Sme2.5_12872.1_g00002.1, Sme2.5_01636.1_g00005.1, Sme2.5_13462.1_g00001.1, Sme2.5_15752.1_g00001.1, Sme2.5_23122.1_g00001.1, Sme2.5_04464.1_g00003.1, Sme2.5_03894.1_g00004.1, Sme2.5_03103.1_g00004.1, Sme2.5_01238.1_g00003.1, Sme2.5_06721.1_g00005.1,
Sme2.5_02362.1_g00007.1, Sme2.5_08701.1_g00001.1, Sme2.5_13834.1_g00002.1, Sme2.5_07074.1_g00003.1, Sme2.5_03583.1_g00002.1, Sme2.5_01971.1_g00015.1, Sme2.5_02578.1_g00003.1, Sme2.5_05289.1_g00011.1, Sme2.5_00714.1_g00007.1, Sme2.5_25084.1_g00001.1, Sme2.5_09389.1_g00003.1, Sme2.5_09554.1_g00001.1, Sme2.5_13898.1_g00002.1, Sme2.5_00787.1_g00011.1, Sme2.5_09771.1_g00001.1, Sme2.5_00407.1_g00003.1, Sme2.5_22978.1_g00001.1, Sme2.5_06099.1_g00005.1, Sme2.5_04441.1_g00004.1, Sme2.5_02055.1_g00002.1, Sme2.5_00992.1_g00013.1, Sme2.5_05686.1_g00004.1, Sme2.5_07789.1_g00007.1, Sme2.5_02918.1_g00007.1, Sme2.5_02614.1_g00004.1,
Sme2.5_02061.1_g00005.1, Sme2.5_00753.1_g00004.1, Sme2.5_02863.1_g00003.1, Sme2.5_07838.1_g00003.1, Sme2.5_00166.1_g00028.1, Sme2.5_03438.1_g00008.1, Sme2.5_16012.1_g00002.1, Sme2.5_02717.1_g00002.1, Sme2.5_00236.1_g00016.1, Sme2.5_22244.1_g00001.1, Sme2.5_32464.1_g00001.1, Sme2.5_00329.1_g00008.1, Sme2.5_05116.1_g00003.1, Sme2.5_00570.1_g00009.1, Sme2.5_09872.1_g00002.1, Sme2.5_00528.1_g00024.1, Sme2.5_08075.1_g00003.1, Sme2.5_11595.1_g00004.1, Sme2.5_01545.1_g00007.1, Sme2.5_06781.1_g00003.1, Sme2.5_07775.1_g00002.1, Sme2.5_04245.1_g00004.1, Sme2.5_00216.1_g00001.1, Sme2.5_08147.1_g00002.1, Sme2.5_12034.1_g00001.1,
Sme2.5_08590.1_g00002.1, Sme2.5_05948.1_g00008.1, Sme2.5_04401.1_g00003.1, Sme2.5_03138.1_g00007.1, Sme2.5_07473.1_g00002.1, Sme2.5_00088.1_g00007.1, Sme2.5_12780.1_g00002.1, Sme2.5_11065.1_g00001.1, Sme2.5_01596.1_g00001.1, Sme2.5_01150.1_g00007.1, Sme2.5_00275.1_g00012.1, Sme2.5_01590.1_g00005.1, Sme2.5_00370.1_g00019.1, Sme2.5_04070.1_g00003.1, Sme2.5_00026.1_g00016.1, Sme2.5_00247.1_g00008.1, Sme2.5_03039.1_g00007.1, Sme2.5_11058.1_g00001.1, Sme2.5_27780.1_g00001.1, Sme2.5_02467.1_g00003.1, Sme2.5_00301.1_g00012.1, Sme2.5_16784.1_g00001.1, Sme2.5_03199.1_g00007.1, Sme2.5_10131.1_g00003.1, Sme2.5_05794.1_g00003.1,
Sme2.5_05000.1_g00002.1, Sme2.5_02176.1_g00009.1, Sme2.5_04008.1_g00006.1, Sme2.5_15927.1_g00002.1, Sme2.5_00029.1_g00036.1, Sme2.5_15388.1_g00001.1, Sme2.5_01054.1_g00017.1, Sme2.5_05652.1_g00003.1, Sme2.5_01146.1_g00005.1, Sme2.5_02542.1_g00005.1, Sme2.5_02472.1_g00004.1, Sme2.5_11219.1_g00002.1, Sme2.5_00388.1_g00002.1, Sme2.5_02664.1_g00005.1, Sme2.5_00837.1_g00007.1, Sme2.5_01160.1_g00010.1, Sme2.5_01921.1_g00005.1, Sme2.5_03260.1_g00004.1, Sme2.5_03956.1_g00005.1, Sme2.5_00809.1_g00003.1, Sme2.5_16255.1_g00001.1, Sme2.5_01688.1_g00004.1, Sme2.5_09364.1_g00003.1, Sme2.5_00590.1_g00007.1, Sme2.5_01625.1_g00012.1,
Sme2.5_00434.1_g00020.1, Sme2.5_01319.1_g00013.1, Sme2.5_04897.1_g00001.1, Sme2.5_01462.1_g00009.1, Sme2.5_05912.1_g00003.1, Sme2.5_03926.1_g00005.1, Sme2.5_01856.1_g00010.1, Sme2.5_17407.1_g00001.1, Sme2.5_00092.1_g00012.1, Sme2.5_12014.1_g00001.1, Sme2.5_02706.1_g00003.1, Sme2.5_01628.1_g00012.1, Sme2.5_00519.1_g00010.1, Sme2.5_18144.1_g00003.1, Sme2.5_01828.1_g00006.1, Sme2.5_15243.1_g00001.1, Sme2.5_00277.1_g00003.1, Sme2.5_00992.1_g00026.1, Sme2.5_04086.1_g00003.1, Sme2.5_02623.1_g00005.1, Sme2.5_00669.1_g00003.1, Sme2.5_01885.1_g00015.1, Sme2.5_00975.1_g00002.1, Sme2.5_00197.1_g00010.1, Sme2.5_01618.1_g00018.1,
Sme2.5_03894.1_g00005.1, Sme2.5_00446.1_g00003.1, Sme2.5_00398.1_g00018.1, Sme2.5_06501.1_g00002.1, Sme2.5_21355.1_g00001.1, Sme2.5_00359.1_g00009.1, Sme2.5_04743.1_g00001.1, Sme2.5_10907.1_g00003.1, Sme2.5_00304.1_g00011.1, Sme2.5_06123.1_g00005.1, Sme2.5_00485.1_g00008.1, Sme2.5_09149.1_g00001.1, Sme2.5_06489.1_g00002.1, Sme2.5_03595.1_g00004.1, Sme2.5_00338.1_g00007.1, Sme2.5_00702.1_g00018.1, Sme2.5_05098.1_g00002.1, Sme2.5_00313.1_g00008.1, Sme2.5_26078.1_g00001.1, Sme2.5_12667.1_g00002.1, Sme2.5_08193.1_g00002.1, Sme2.5_00365.1_g00009.1, Sme2.5_04405.1_g00008.1, Sme2.5_02467.1_g00002.1, Sme2.5_01305.1_g00003.1,
Sme2.5_00205.1_g00006.1, Sme2.5_03529.1_g00003.1, Sme2.5_15035.1_g00001.1, Sme2.5_14449.1_g00003.1, Sme2.5_00702.1_g00016.1, Sme2.5_25306.1_g00001.1, Sme2.5_06224.1_g00009.1, Sme2.5_16089.1_g00001.1, Sme2.5_20306.1_g00001.1, Sme2.5_05385.1_g00001.1, Sme2.5_00408.1_g00011.1, Sme2.5_02850.1_g00005.1, Sme2.5_06357.1_g00002.1, Sme2.5_01844.1_g00003.1, Sme2.5_13696.1_g00001.1, Sme2.5_00307.1_g00012.1, Sme2.5_01711.1_g00005.1, Sme2.5_00754.1_g00018.1, Sme2.5_10272.1_g00002.1, Sme2.5_01504.1_g00004.1, Sme2.5_02047.1_g00011.1, Sme2.5_05519.1_g00003.1, Sme2.5_06558.1_g00003.1, Sme2.5_03464.1_g00004.1, Sme2.5_00223.1_g00013.1,
Sme2.5_10254.1_g00002.1, Sme2.5_14095.1_g00003.1, Sme2.5_02831.1_g00008.1, Sme2.5_05718.1_g00003.1, Sme2.5_00210.1_g00012.1, Sme2.5_04237.1_g00006.1, Sme2.5_09766.1_g00001.1, Sme2.5_03205.1_g00010.1, Sme2.5_17565.1_g00005.1, Sme2.5_05447.1_g00006.1, Sme2.5_00012.1_g00001.1, Sme2.5_07473.1_g00003.1, Sme2.5_04224.1_g00003.1, Sme2.5_07648.1_g00002.1, Sme2.5_06790.1_g00002.1, Sme2.5_06738.1_g00003.1, Sme2.5_00622.1_g00014.1, Sme2.5_03005.1_g00004.1, Sme2.5_00732.1_g00020.1, Sme2.5_00595.1_g00015.1, Sme2.5_00614.1_g00002.1, Sme2.5_00359.1_g00010.1, Sme2.5_07812.1_g00002.1, Sme2.5_01619.1_g00001.1, Sme2.5_02437.1_g00007.1,
Sme2.5_00002.1_g00005.1, Sme2.5_17144.1_g00001.1, Sme2.5_02260.1_g00004.1, Sme2.5_26880.1_g00001.1, Sme2.5_09459.1_g00002.1, Sme2.5_11288.1_g00001.1, Sme2.5_04217.1_g00002.1, Sme2.5_02467.1_g00001.1, Sme2.5_00293.1_g00004.1, Sme2.5_11028.1_g00002.1, Sme2.5_01471.1_g00008.1, Sme2.5_13234.1_g00001.1, Sme2.5_19733.1_g00002.1, Sme2.5_00195.1_g00007.1, Sme2.5_05498.1_g00002.1, Sme2.5_00093.1_g00005.1, Sme2.5_01468.1_g00011.1, Sme2.5_21999.1_g00001.1, Sme2.5_00800.1_g00011.1, Sme2.5_07339.1_g00001.1, Sme2.5_01219.1_g00002.1, Sme2.5_08880.1_g00003.1, Sme2.5_15152.1_g00001.1, Sme2.5_05589.1_g00004.1, Sme2.5_00102.1_g00011.1,
Sme2.5_10359.1_g00002.1, Sme2.5_01317.1_g00007.1, Sme2.5_06392.1_g00003.1, Sme2.5_12015.1_g00001.1, Sme2.5_00451.1_g00004.1, Sme2.5_19715.1_g00001.1, Sme2.5_10158.1_g00002.1, Sme2.5_02252.1_g00003.1, Sme2.5_00183.1_g00011.1, Sme2.5_00623.1_g00018.1, Sme2.5_03188.1_g00002.1, Sme2.5_07480.1_g00002.1, Sme2.5_01455.1_g00013.1, Sme2.5_09697.1_g00001.1, Sme2.5_06258.1_g00004.1, Sme2.5_03177.1_g00003.1, Sme2.5_05449.1_g00004.1, Sme2.5_02498.1_g00001.1, Sme2.5_01175.1_g00007.1, Sme2.5_01915.1_g00010.1, Sme2.5_25718.1_g00002.1, Sme2.5_04799.1_g00003.1, Sme2.5_01749.1_g00002.1, Sme2.5_00130.1_g00002.1, Sme2.5_00307.1_g00006.1,
Sme2.5_12697.1_g00001.1, Sme2.5_00029.1_g00005.1, Sme2.5_00070.1_g00009.1, Sme2.5_03941.1_g00003.1, Sme2.5_01688.1_g00008.1, Sme2.5_01317.1_g00008.1, Sme2.5_03102.1_g00004.1, Sme2.5_05547.1_g00001.1, Sme2.5_00345.1_g00019.1, Sme2.5_01856.1_g00004.1, Sme2.5_02604.1_g00010.1, Sme2.5_16815.1_g00001.1, Sme2.5_12712.1_g00001.1, Sme2.5_14031.1_g00002.1, Sme2.5_06992.1_g00003.1, Sme2.5_02751.1_g00009.1, Sme2.5_04996.1_g00003.1, Sme2.5_03847.1_g00004.1, Sme2.5_00057.1_g00006.1, Sme2.5_11298.1_g00003.1, Sme2.5_01510.1_g00006.1, Sme2.5_00759.1_g00009.1, Sme2.5_02745.1_g00008.1, Sme2.5_02262.1_g00010.1, Sme2.5_05385.1_g00003.1,
Sme2.5_00682.1_g00015.1, Sme2.5_05600.1_g00007.1, Sme2.5_06152.1_g00001.1, Sme2.5_01518.1_g00012.1, Sme2.5_10189.1_g00004.1, Sme2.5_15043.1_g00001.1, Sme2.5_00324.1_g00003.1, Sme2.5_08916.1_g00005.1, Sme2.5_00164.1_g00020.1, Sme2.5_01061.1_g00004.1, Sme2.5_16968.1_g00001.1, Sme2.5_01704.1_g00006.1, Sme2.5_00842.1_g00011.1, Sme2.5_02226.1_g00002.1, Sme2.5_00422.1_g00025.1, Sme2.5_05325.1_g00004.1, Sme2.5_00377.1_g00015.1, Sme2.5_05026.1_g00004.1, Sme2.5_01598.1_g00010.1, Sme2.5_00012.1_g00028.1, Sme2.5_00131.1_g00009.1, Sme2.5_00290.1_g00005.1, Sme2.5_04971.1_g00004.1, Sme2.5_00469.1_g00021.1, Sme2.5_00134.1_g00012.1,
Sme2.5_05024.1_g00003.1, Sme2.5_00464.1_g00012.1, Sme2.5_03594.1_g00005.1, Sme2.5_01310.1_g00008.1, Sme2.5_00012.1_g00015.1, Sme2.5_10332.1_g00001.1, Sme2.5_04244.1_g00004.1, Sme2.5_10049.1_g00002.1, Sme2.5_07953.1_g00004.1, Sme2.5_05411.1_g00003.1, Sme2.5_00560.1_g00001.1, Sme2.5_19408.1_g00001.1, Sme2.5_04856.1_g00002.1, Sme2.5_06377.1_g00004.1, Sme2.5_03594.1_g00006.1, Sme2.5_01007.1_g00006.1, Sme2.5_03648.1_g00001.1, Sme2.5_09314.1_g00001.1, Sme2.5_00213.1_g00015.1, Sme2.5_11427.1_g00003.1, Sme2.5_13750.1_g00001.1, Sme2.5_10081.1_g00001.1, Sme2.5_02232.1_g00002.1, Sme2.5_17873.1_g00001.1, Sme2.5_02536.1_g00010.1,
Sme2.5_03124.1_g00004.1, Sme2.5_05541.1_g00003.1, Sme2.5_11932.1_g00003.1, Sme2.5_03046.1_g00012.1, Sme2.5_01002.1_g00008.1, Sme2.5_12994.1_g00002.1, Sme2.5_01363.1_g00010.1, Sme2.5_00844.1_g00006.1, Sme2.5_01245.1_g00011.1, Sme2.5_03097.1_g00008.1, Sme2.5_09378.1_g00003.1, Sme2.5_03965.1_g00004.1, Sme2.5_09441.1_g00002.1, Sme2.5_00728.1_g00003.1, Sme2.5_09456.1_g00002.1, Sme2.5_00114.1_g00021.1, Sme2.5_00732.1_g00018.1, Sme2.5_00029.1_g00006.1, Sme2.5_05350.1_g00006.1, Sme2.5_04709.1_g00002.1, Sme2.5_02177.1_g00001.1, Sme2.5_00453.1_g00001.1, Sme2.5_03964.1_g00004.1, Sme2.5_04668.1_g00003.1, Sme2.5_02771.1_g00007.1,
Sme2.5_02811.1_g00018.1, Sme2.5_00285.1_g00004.1, Sme2.5_07966.1_g00005.1, Sme2.5_06593.1_g00001.1, Sme2.5_09133.1_g00001.1, Sme2.5_03167.1_g00001.1, Sme2.5_06496.1_g00001.1, Sme2.5_05006.1_g00003.1, Sme2.5_01121.1_g00002.1, Sme2.5_19168.1_g00001.1, Sme2.5_00310.1_g00015.1, Sme2.5_01608.1_g00003.1, Sme2.5_00059.1_g00017.1, Sme2.5_00982.1_g00001.1, Sme2.5_00045.1_g00016.1, Sme2.5_00687.1_g00014.1, Sme2.5_03678.1_g00013.1, Sme2.5_03749.1_g00005.1, Sme2.5_04298.1_g00003.1, Sme2.5_05864.1_g00007.1, Sme2.5_03153.1_g00004.1, Sme2.5_01882.1_g00002.1, Sme2.5_00943.1_g00001.1, Sme2.5_09025.1_g00002.1, Sme2.5_04185.1_g00004.1,
Sme2.5_02143.1_g00004.1, Sme2.5_00208.1_g00010.1, Sme2.5_08141.1_g00005.1, Sme2.5_00170.1_g00007.1, Sme2.5_14451.1_g00001.1, Sme2.5_01133.1_g00011.1, Sme2.5_01109.1_g00013.1, Sme2.5_01321.1_g00012.1, Sme2.5_05127.1_g00003.1, Sme2.5_03772.1_g00010.1, Sme2.5_08791.1_g00003.1, Sme2.5_08579.1_g00001.1, Sme2.5_10190.1_g00002.1, Sme2.5_06828.1_g00003.1, Sme2.5_04042.1_g00002.1, Sme2.5_10316.1_g00002.1, Sme2.5_02965.1_g00006.1, Sme2.5_02005.1_g00004.1, Sme2.5_04925.1_g00003.1, Sme2.5_00649.1_g00001.1, Sme2.5_24350.1_g00002.1, Sme2.5_00571.1_g00007.1, Sme2.5_19732.1_g00001.1, Sme2.5_04127.1_g00002.1, Sme2.5_02320.1_g00008.1,
Sme2.5_15870.1_g00001.1, Sme2.5_07537.1_g00005.1, Sme2.5_06526.1_g00002.1, Sme2.5_04432.1_g00005.1, Sme2.5_03323.1_g00001.1, Sme2.5_00382.1_g00021.1, Sme2.5_02525.1_g00001.1, Sme2.5_05097.1_g00001.1, Sme2.5_06710.1_g00006.1, Sme2.5_00730.1_g00007.1, Sme2.5_03113.1_g00007.1, Sme2.5_12506.1_g00001.1, Sme2.5_00073.1_g00003.1, Sme2.5_00050.1_g00005.1, Sme2.5_05275.1_g00002.1, Sme2.5_02441.1_g00012.1, Sme2.5_00171.1_g00015.1, Sme2.5_02652.1_g00004.1, Sme2.5_00682.1_g00001.1, Sme2.5_02590.1_g00013.1, Sme2.5_07595.1_g00003.1, Sme2.5_00969.1_g00010.1, Sme2.5_00209.1_g00001.1, Sme2.5_00520.1_g00011.1, Sme2.5_03552.1_g00007.1,
Sme2.5_00715.1_g00004.1, Sme2.5_05621.1_g00003.1, Sme2.5_13108.1_g00003.1, Sme2.5_07040.1_g00001.1, Sme2.5_18329.1_g00001.1, Sme2.5_01678.1_g00001.1, Sme2.5_03028.1_g00001.1, Sme2.5_14613.1_g00002.1, Sme2.5_02507.1_g00004.1, Sme2.5_06129.1_g00005.1, Sme2.5_04303.1_g00003.1, Sme2.5_03887.1_g00002.1, Sme2.5_01542.1_g00010.1, Sme2.5_15112.1_g00001.1, Sme2.5_03409.1_g00004.1, Sme2.5_02170.1_g00010.1, Sme2.5_08915.1_g00002.1, Sme2.5_02511.1_g00004.1, Sme2.5_00147.1_g00011.1, Sme2.5_05289.1_g00002.1, Sme2.5_05209.1_g00004.1, Sme2.5_01333.1_g00004.1, Sme2.5_08772.1_g00003.1, Sme2.5_00017.1_g00038.1, Sme2.5_03168.1_g00004.1,
Sme2.5_00193.1_g00019.1, Sme2.5_00038.1_g00009.1, Sme2.5_18675.1_g00001.1, Sme2.5_11571.1_g00002.1, Sme2.5_12319.1_g00002.1, Sme2.5_01059.1_g00009.1, Sme2.5_06558.1_g00005.1, Sme2.5_04131.1_g00002.1, Sme2.5_23637.1_g00001.1, Sme2.5_26470.1_g00001.1, Sme2.5_04043.1_g00002.1, Sme2.5_01643.1_g00009.1, Sme2.5_00442.1_g00004.1, Sme2.5_00732.1_g00004.1, Sme2.5_00427.1_g00008.1, Sme2.5_06605.1_g00005.1, Sme2.5_17822.1_g00001.1, Sme2.5_10158.1_g00001.1, Sme2.5_15307.1_g00001.1, Sme2.5_03903.1_g00003.1, Sme2.5_09385.1_g00001.1, Sme2.5_08553.1_g00002.1, Sme2.5_00859.1_g00012.1, Sme2.5_01942.1_g00007.1, Sme2.5_08052.1_g00004.1,
Sme2.5_01885.1_g00003.1, Sme2.5_00109.1_g00009.1, Sme2.5_00129.1_g00006.1, Sme2.5_00345.1_g00006.1, Sme2.5_08028.1_g00001.1, Sme2.5_06918.1_g00004.1, Sme2.5_14650.1_g00002.1, Sme2.5_03436.1_g00006.1, Sme2.5_00027.1_g00023.1, Sme2.5_04370.1_g00007.1, Sme2.5_11657.1_g00003.1, Sme2.5_04356.1_g00002.1, Sme2.5_05583.1_g00001.1, Sme2.5_05148.1_g00005.1, Sme2.5_02530.1_g00005.1, Sme2.5_06537.1_g00003.1, Sme2.5_02576.1_g00003.1, Sme2.5_04266.1_g00002.1, Sme2.5_06688.1_g00005.1, Sme2.5_03288.1_g00003.1, Sme2.5_00870.1_g00004.1, Sme2.5_24400.1_g00001.1, Sme2.5_11299.1_g00002.1, Sme2.5_02566.1_g00001.1, Sme2.5_00005.1_g00007.1,
Sme2.5_07468.1_g00001.1, Sme2.5_01885.1_g00006.1, Sme2.5_11932.1_g00004.1, Sme2.5_01129.1_g00010.1, Sme2.5_06171.1_g00004.1, Sme2.5_14609.1_g00001.1, Sme2.5_01355.1_g00011.1, Sme2.5_12079.1_g00001.1, Sme2.5_03273.1_g00003.1, Sme2.5_08512.1_g00002.1, Sme2.5_00742.1_g00006.1, Sme2.5_04125.1_g00002.1, Sme2.5_00886.1_g00015.1, Sme2.5_05646.1_g00006.1, Sme2.5_02713.1_g00005.1, Sme2.5_10484.1_g00003.1, Sme2.5_08840.1_g00001.1, Sme2.5_07340.1_g00001.1, Sme2.5_12304.1_g00003.1, Sme2.5_04545.1_g00004.1, Sme2.5_02538.1_g00005.1, Sme2.5_30225.1_g00001.1, Sme2.5_00852.1_g00007.1, Sme2.5_09241.1_g00001.1, Sme2.5_02641.1_g00008.1,
Sme2.5_00206.1_g00012.1, Sme2.5_07951.1_g00003.1, Sme2.5_04588.1_g00002.1, Sme2.5_00870.1_g00001.1, Sme2.5_08889.1_g00002.1, Sme2.5_00640.1_g00008.1, Sme2.5_00816.1_g00012.1, Sme2.5_02706.1_g00004.1, Sme2.5_00880.1_g00007.1, Sme2.5_03749.1_g00004.1, Sme2.5_03126.1_g00007.1, Sme2.5_07516.1_g00004.1, Sme2.5_02701.1_g00010.1, Sme2.5_13795.1_g00001.1, Sme2.5_10626.1_g00001.1, Sme2.5_08291.1_g00002.1, Sme2.5_07484.1_g00004.1, Sme2.5_03217.1_g00004.1, Sme2.5_05232.1_g00006.1, Sme2.5_02266.1_g00009.1, Sme2.5_04848.1_g00006.1, Sme2.5_09127.1_g00002.1, Sme2.5_00080.1_g00010.1, Sme2.5_01163.1_g00004.1, Sme2.5_01360.1_g00010.1,
Sme2.5_00384.1_g00006.1, Sme2.5_08418.1_g00004.1, Sme2.5_01254.1_g00005.1, Sme2.5_12203.1_g00003.1, Sme2.5_00277.1_g00004.1, Sme2.5_00201.1_g00005.1, Sme2.5_03643.1_g00008.1, Sme2.5_00756.1_g00004.1, Sme2.5_01450.1_g00006.1, Sme2.5_06512.1_g00003.1, Sme2.5_10794.1_g00001.1, Sme2.5_12392.1_g00001.1, Sme2.5_01129.1_g00006.1, Sme2.5_03813.1_g00006.1, Sme2.5_00573.1_g00004.1, Sme2.5_07436.1_g00008.1, Sme2.5_03816.1_g00005.1, Sme2.5_15295.1_g00001.1, Sme2.5_17192.1_g00002.1, Sme2.5_13862.1_g00002.1, Sme2.5_03529.1_g00002.1, Sme2.5_00430.1_g00008.1, Sme2.5_04768.1_g00002.1, Sme2.5_00372.1_g00014.1, Sme2.5_00330.1_g00007.1,
Sme2.5_00014.1_g00008.1, Sme2.5_00047.1_g00010.1, Sme2.5_00049.1_g00022.1, Sme2.5_03547.1_g00001.1, Sme2.5_07331.1_g00004.1, Sme2.5_00175.1_g00016.1, Sme2.5_00526.1_g00014.1, Sme2.5_00323.1_g00012.1, Sme2.5_01957.1_g00002.1, Sme2.5_00312.1_g00013.1, Sme2.5_14444.1_g00002.1, Sme2.5_03814.1_g00002.1, Sme2.5_01337.1_g00007.1, Sme2.5_00563.1_g00005.1, Sme2.5_02969.1_g00004.1, Sme2.5_10085.1_g00001.1, Sme2.5_10170.1_g00003.1, Sme2.5_06366.1_g00003.1, Sme2.5_01692.1_g00006.1, Sme2.5_06819.1_g00003.1, Sme2.5_02420.1_g00013.1, Sme2.5_00370.1_g00016.1, Sme2.5_04929.1_g00002.1, Sme2.5_04312.1_g00008.1, Sme2.5_01340.1_g00006.1,
Sme2.5_10461.1_g00001.1, Sme2.5_01996.1_g00004.1, Sme2.5_11027.1_g00002.1, Sme2.5_06287.1_g00002.1, Sme2.5_01364.1_g00001.1, Sme2.5_01680.1_g00005.1, Sme2.5_01731.1_g00003.1, Sme2.5_03473.1_g00004.1, Sme2.5_21476.1_g00002.1, Sme2.5_02477.1_g00007.1, Sme2.5_15309.1_g00004.1, Sme2.5_01443.1_g00001.1, Sme2.5_00880.1_g00011.1, Sme2.5_01020.1_g00010.1, Sme2.5_00671.1_g00002.1, Sme2.5_01021.1_g00009.1, Sme2.5_01403.1_g00001.1, Sme2.5_03893.1_g00003.1, Sme2.5_01665.1_g00005.1, Sme2.5_06059.1_g00003.1, Sme2.5_02551.1_g00009.1, Sme2.5_06718.1_g00003.1, Sme2.5_01691.1_g00004.1, Sme2.5_05303.1_g00002.1, Sme2.5_15793.1_g00001.1,
Sme2.5_02590.1_g00012.1, Sme2.5_00760.1_g00006.1, Sme2.5_00914.1_g00019.1, Sme2.5_00185.1_g00004.1, Sme2.5_12578.1_g00002.1, Sme2.5_12095.1_g00002.1, Sme2.5_06293.1_g00009.1, Sme2.5_06609.1_g00001.1, Sme2.5_03100.1_g00008.1, Sme2.5_03684.1_g00001.1, Sme2.5_01634.1_g00007.1, Sme2.5_00463.1_g00003.1, Sme2.5_15870.1_g00002.1, Sme2.5_13032.1_g00003.1, Sme2.5_00437.1_g00007.1, Sme2.5_06429.1_g00001.1, Sme2.5_07526.1_g00003.1, Sme2.5_01820.1_g00005.1, Sme2.5_21435.1_g00001.1, Sme2.5_18413.1_g00001.1, Sme2.5_03262.1_g00001.1, Sme2.5_06125.1_g00004.1, Sme2.5_03956.1_g00004.1, Sme2.5_05190.1_g00003.1, Sme2.5_21476.1_g00001.1,
Sme2.5_14331.1_g00001.1, Sme2.5_06484.1_g00008.1, Sme2.5_08830.1_g00003.1, Sme2.5_03297.1_g00003.1, Sme2.5_05688.1_g00007.1, Sme2.5_00740.1_g00001.1, Sme2.5_02834.1_g00003.1, Sme2.5_00507.1_g00003.1, Sme2.5_03219.1_g00001.1, Sme2.5_16002.1_g00002.1, Sme2.5_02159.1_g00002.1, Sme2.5_02071.1_g00012.1, Sme2.5_08526.1_g00001.1, Sme2.5_01482.1_g00008.1, Sme2.5_01609.1_g00001.1, Sme2.5_12391.1_g00002.1, Sme2.5_00228.1_g00003.1, Sme2.5_02175.1_g00005.1, Sme2.5_10557.1_g00006.1, Sme2.5_01799.1_g00009.1, Sme2.5_02662.1_g00007.1, Sme2.5_04648.1_g00002.1, Sme2.5_02262.1_g00009.1, Sme2.5_03528.1_g00005.1, Sme2.5_00864.1_g00003.1,
Sme2.5_06459.1_g00002.1, Sme2.5_10246.1_g00001.1, Sme2.5_00789.1_g00019.1, Sme2.5_19360.1_g00001.1, Sme2.5_00683.1_g00001.1, Sme2.5_11200.1_g00002.1, Sme2.5_00482.1_g00006.1, Sme2.5_02658.1_g00006.1, Sme2.5_00024.1_g00018.1, Sme2.5_13539.1_g00002.1, Sme2.5_00293.1_g00006.1, Sme2.5_02938.1_g00008.1, Sme2.5_02674.1_g00004.1, Sme2.5_08873.1_g00001.1, Sme2.5_00382.1_g00012.1, Sme2.5_29676.1_g00001.1, Sme2.5_14345.1_g00002.1, Sme2.5_01965.1_g00007.1, Sme2.5_09459.1_g00003.1, Sme2.5_09899.1_g00001.1, Sme2.5_02304.1_g00006.1, Sme2.5_00153.1_g00018.1, Sme2.5_02303.1_g00004.1, Sme2.5_00304.1_g00016.1, Sme2.5_02513.1_g00006.1,
Sme2.5_20087.1_g00002.1, Sme2.5_07424.1_g00004.1, Sme2.5_05136.1_g00007.1, Sme2.5_06728.1_g00005.1, Sme2.5_00873.1_g00003.1, Sme2.5_06275.1_g00001.1, Sme2.5_04770.1_g00001.1, Sme2.5_20614.1_g00001.1, Sme2.5_01555.1_g00005.1, Sme2.5_04401.1_g00001.1, Sme2.5_00206.1_g00013.1, Sme2.5_01709.1_g00005.1, Sme2.5_01506.1_g00001.1, Sme2.5_01393.1_g00008.1, Sme2.5_11197.1_g00001.1, Sme2.5_05995.1_g00001.1, Sme2.5_00713.1_g00005.1, Sme2.5_00091.1_g00003.1, Sme2.5_07911.1_g00001.1, Sme2.5_04511.1_g00004.1, Sme2.5_01034.1_g00008.1, Sme2.5_02506.1_g00008.1, Sme2.5_21093.1_g00001.1, Sme2.5_03303.1_g00002.1, Sme2.5_07486.1_g00002.1,
Sme2.5_01196.1_g00006.1, Sme2.5_13865.1_g00003.1, Sme2.5_05921.1_g00004.1, Sme2.5_00524.1_g00010.1, Sme2.5_13455.1_g00003.1, Sme2.5_02997.1_g00005.1, Sme2.5_01110.1_g00012.1, Sme2.5_04826.1_g00007.1, Sme2.5_24391.1_g00001.1, Sme2.5_01930.1_g00003.1, Sme2.5_01622.1_g00011.1, Sme2.5_02538.1_g00006.1, Sme2.5_05036.1_g00001.1, Sme2.5_01317.1_g00006.1, Sme2.5_11004.1_g00002.1, Sme2.5_00849.1_g00002.1, Sme2.5_02994.1_g00010.1, Sme2.5_13689.1_g00001.1, Sme2.5_08736.1_g00001.1, Sme2.5_09568.1_g00002.1, Sme2.5_01772.1_g00001.1, Sme2.5_00298.1_g00005.1, Sme2.5_00307.1_g00011.1, Sme2.5_05878.1_g00003.1, Sme2.5_00013.1_g00010.1,
Sme2.5_05686.1_g00005.1, Sme2.5_01363.1_g00008.1, Sme2.5_16823.1_g00001.1, Sme2.5_01475.1_g00008.1, Sme2.5_01660.1_g00005.1, Sme2.5_00166.1_g00027.1, Sme2.5_02730.1_g00016.1, Sme2.5_10921.1_g00001.1, Sme2.5_00042.1_g00016.1, Sme2.5_00191.1_g00002.1, Sme2.5_00600.1_g00006.1, Sme2.5_00034.1_g00009.1, Sme2.5_04229.1_g00012.1, Sme2.5_02909.1_g00001.1, Sme2.5_01940.1_g00003.1, Sme2.5_04285.1_g00002.1, Sme2.5_01334.1_g00011.1, Sme2.5_03739.1_g00002.1, Sme2.5_00950.1_g00002.1, Sme2.5_04709.1_g00001.1, Sme2.5_00615.1_g00003.1, Sme2.5_10609.1_g00002.1, Sme2.5_00150.1_g00003.1, Sme2.5_08383.1_g00005.1, Sme2.5_00742.1_g00007.1,
Sme2.5_00369.1_g00004.1, Sme2.5_07171.1_g00006.1, Sme2.5_01272.1_g00006.1, Sme2.5_00949.1_g00027.1, Sme2.5_09593.1_g00002.1, Sme2.5_01989.1_g00006.1, Sme2.5_01599.1_g00004.1, Sme2.5_01120.1_g00007.1, Sme2.5_17933.1_g00001.1, Sme2.5_06704.1_g00001.1, Sme2.5_04608.1_g00004.1, Sme2.5_00550.1_g00014.1, Sme2.5_00962.1_g00001.1, Sme2.5_00023.1_g00008.1, Sme2.5_06495.1_g00002.1, Sme2.5_03775.1_g00005.1, Sme2.5_00247.1_g00005.1, Sme2.5_02289.1_g00008.1, Sme2.5_07282.1_g00005.1, Sme2.5_02548.1_g00003.1, Sme2.5_00244.1_g00010.1, Sme2.5_00001.1_g00009.1, Sme2.5_04262.1_g00006.1, Sme2.5_04721.1_g00001.1, Sme2.5_00139.1_g00003.1,
Sme2.5_00603.1_g00005.1, Sme2.5_00099.1_g00011.1, Sme2.5_17158.1_g00001.1, Sme2.5_03745.1_g00002.1, Sme2.5_00129.1_g00005.1, Sme2.5_00563.1_g00019.1, Sme2.5_01096.1_g00013.1, Sme2.5_02870.1_g00008.1, Sme2.5_01785.1_g00011.1, Sme2.5_00013.1_g00008.1, Sme2.5_10149.1_g00001.1, Sme2.5_00203.1_g00012.1, Sme2.5_03933.1_g00007.1, Sme2.5_00620.1_g00007.1, Sme2.5_10581.1_g00002.1, Sme2.5_02153.1_g00002.1, Sme2.5_06135.1_g00001.1, Sme2.5_16520.1_g00001.1, Sme2.5_00613.1_g00004.1, Sme2.5_04118.1_g00001.1, Sme2.5_00925.1_g00013.1, Sme2.5_00297.1_g00002.1, Sme2.5_08953.1_g00001.1, Sme2.5_15537.1_g00002.1, Sme2.5_01780.1_g00007.1,
Sme2.5_01896.1_g00006.1, Sme2.5_00150.1_g00010.1, Sme2.5_03013.1_g00005.1, Sme2.5_01477.1_g00009.1, Sme2.5_03697.1_g00002.1, Sme2.5_02076.1_g00013.1, Sme2.5_05427.1_g00005.1, Sme2.5_01272.1_g00005.1, Sme2.5_10148.1_g00003.1, Sme2.5_01946.1_g00005.1, Sme2.5_13024.1_g00001.1, Sme2.5_00810.1_g00019.1, Sme2.5_06325.1_g00002.1, Sme2.5_02658.1_g00005.1, Sme2.5_00031.1_g00011.1, Sme2.5_04743.1_g00002.1, Sme2.5_00409.1_g00007.1, Sme2.5_00541.1_g00010.1, Sme2.5_02028.1_g00012.1, Sme2.5_17176.1_g00001.1, Sme2.5_24927.1_g00001.1, Sme2.5_09933.1_g00002.1, Sme2.5_02063.1_g00002.1, Sme2.5_08290.1_g00004.1, Sme2.5_00694.1_g00006.1,
Sme2.5_02232.1_g00003.1, Sme2.5_07600.1_g00001.1, Sme2.5_00467.1_g00007.1
